Glycerophospholipid metabolism - Coxiella-like endosymbiont of Amblyomma americanum
KEGG pathway ceq00564
Organism: Coxiella-like endosymbiont of Amblyomma americanum (Prokaryotes > Bacteria > other Gammaproteobacteria > unclassified Coxiellaceae)
Projected from a reference pathway through KEGG orthologs, so not all of it need apply to this organism.
Only part of this genome's gene assignments is listed here.
Class: Metabolism > Lipid metabolism

Reactions
- sn-Glycerol 3-phosphate <=> Glycerone phosphate. sn-Glycerol 3-phosphate + NAD+ <=> Glycerone phosphate + NADH + H+ (R00842, EC 1.1.1.94). Catalysed by glycerol-3-phosphate dehydrogenase (NAD(P)+): B1F76_00565.
- sn-Glycerol 3-phosphate <=> Glycerone phosphate. sn-Glycerol 3-phosphate + NADP+ <=> Glycerone phosphate + NADPH + H+ (R00844, EC 1.1.1.94). Catalysed by glycerol-3-phosphate dehydrogenase (NAD(P)+): B1F76_00565.
- Phosphatidylglycerol => Cardiolipin. 2 Phosphatidylglycerol <=> Cardiolipin + Glycerol (R07390, EC 2.7.8.-). Catalysed by cardiolipin synthase A/B: B1F76_01315.
